EMBL GEMs Urmitella timonensis Marseille P2918: Lysine biosynthesis
Organism: Urmitella timonensis Marseille P2918
3 reactions and 2 genes.
The model file names no subsystems; reactions are grouped by the subsystem or pathway that their identifiers have in BiGG, VMH, KEGG or MetaCyc, so a group may be only a fragment of its pathway.

reaction | equation | compartment | EC | gene rule | PMID
L-2,3,4,5-tetrahydrodipicolinate N2-acetyltransferase | Acetyl-CoA + H2O + 2,3,4,5-Tetrahydrodipicolinate → CoA + N-Acetyl-L-2-amino-6-oxopimelate | cytosol | 2.3.1.89 | WP_072510227.1 | -
E N-acetyl-L,L-diaminopimelate aminotransferase | L-Glutamate + N-Acetyl-L-2-amino-6-oxopimelate ⇌ 2-Oxoglutarate + N6-Acetyl-LL-2,6-diaminoheptanedioate | cytosol | 2.6.1.- | WP_072510174.1 | -
N-acetyl-L,L-diaminopimelate deacetylase | H2O + N6-Acetyl-LL-2,6-diaminoheptanedioate ⇌ LL-2,6-Diaminoheptanedioate + Acetate | cytosol | 3.5.1.47 | - | -

Genes: WP_072510174.1, WP_072510227.1